Organism: Novosphingobium aerophilum. Proteins placed by automatic annotation (unreviewed entries).

Member: acyl phosphate:glycerol-3-phosphate acyltransferase (EC 2.3.1.275). Genes: plsY (H7F49_08415, A0A7X1KC12)
  an acyl phosphate + sn-glycerol 3-phosphate = a 1-acyl-sn-glycero-3-phosphate + phosphate [RHEA:34075]
Member: phosphate acyltransferase (EC 2.3.1.274). Genes: plsX (H7F49_03130, A0A7X1F5E7)
  a fatty acyl-[ACP] + phosphate = an acyl phosphate + holo-[ACP] [RHEA:42292]

Pathway: phospholipid metabolism (lipid metabolism) in Novosphingobium aerophilum.
